# Focal adhesion - Sceloporus undulatus (fence lizard)
KEGG pathway sund04510
Organism: Sceloporus undulatus (fence lizard) (Eukaryotes > Animals > Reptiles > Squamata)
The steps and any description are KEGG's general ones. This genome's genes are matched to them by orthology.
Class: Cellular Processes > Cellular community - eukaryotes

Cell-matrix adhesions play essential roles in important biological processes including cell motility, cell proliferation, cell differentiation, regulation of gene expression and cell survival. At the cell-extracellular matrix contact points, specialized structures are formed and termed focal adhesions, where bundles of actin filaments are anchored to transmembrane receptors of the integrin family through a multi-molecular complex of junctional plaque proteins. Some of the constituents of focal adhesions participate in the structural link between membrane receptors and the actin cytoskeleton, while others are signalling molecules, including different protein kinases and phosphatases, their substrates, and various adapter proteins. Integrin signaling is dependent upon the non-receptor tyrosine kinase activities of the FAK and src proteins as well as the adaptor protein functions of FAK, src and Shc to initiate downstream signaling events. These signalling events culminate in reorganization of the actin cytoskeleton; a prerequisite for changes in cell shape and motility, and gene expression. Similar morphological alterations and modulation of gene expression are initiated by the binding of growth factors to their respective receptors, emphasizing the considerable crosstalk between adhesion- and growth factor-mediated signalling.

[Interactions and regulation (reference wiring, genes placed by orthology)]
VWF group (VWF, THBS1, THBS3, COMP, THBS2, THBS4, LAMC1, LAMB1, LAMA2, FN1, COL1A1, COL1A2, COL2A1, COL4A2, COL4A1, COL4A3, COL4A4, COL4A6, COL4A5, COL6A1, COL6A3, COL6A2, COL9A2, COL9A1, COL9A3, LAMA5, LAMA4, LAMB2, LAMB3, LAMB4, CHAD, RELN, SPP1, VTN, TNXB, TNR, TNN, TNC, IBSP, 121917303 [LAMA1_2], 121917315 [LAMA1_2], 121933001 [COL6A], 121933367 [COL6A], 121935668 [COL6A], 121917420 [LAMA3_5], 121917435 [LAMA3_5], 121923220 [LAMB2]) activates the complex of ITGB1 group (ITGB1, ITGB3, ITGB4, ITGB5, ITGB6, ITGB7, ITGB8) + ITGA2B group (ITGA2B, ITGA1, ITGA2, ITGA3, ITGA4, ITGA5, ITGA6, ITGAV, ITGA7, ITGA8, ITGA9, ITGA10, ITGA11).
FLNA/FLNB binds the complex of ITGB1 group + ITGA2B group.
ZYX binds ACTN4/ACTN1 and ACTG1 group (ACTG1, ACTB, 121933087 [ACTB_G1], 121934890 [ACTB_G1], 121935651 [ACTB_G1], 121935652 [ACTB_G1]).
ACTN4/ACTN1 binds the complex of ITGB1 group + ITGA2B group.
VASP binds the complex of ITGB1 group + ITGA2B group and ACTG1 group.
EMP2 binds ITGB1 group.
ITGB1 group binds CAV1 group (CAV1, CAV2, 121923089 [CAV2], 121921325 [CAV3]) and PRKCA/PRKCB/PRKCG.
ITGB1 group activates SRC and PTK2.
CAV1 group activates FYN.
FYN activates SHC1 group (SHC1, SHC2, SHC3, SHC4) by phosphorylation.
SHC1 group activates GRB2.
GRB2 activates SOS1/SOS2.
SOS1/SOS2 activates HRAS.
HRAS activates PIK3CB group (PIK3CB, PIK3CA, PIK3CD, PIK3R1, 121932579 [PIK3CA_B_D], 121928626 [PIK3R1_2_3]) and RAF1.
PIK3CB group is linked to ILK, PDPK1, AKT2/AKT3/AKT1 and VAV1/VAV2/121929082 [VAV] via Phosphatidylinositol-3,4,5-trisphosphate.
PDPK1 phosphorylates AKT2/AKT3/AKT1.
AKT2/AKT3/AKT1 inhibits GSK3B by phosphorylation.
GSK3B inhibits CTNNB1 by phosphorylation.
CTNNB1 induces expression of CCND1/CCND3/121936975 [CCND3].
ILK binds PXN.
ILK phosphorylates AKT2/AKT3/AKT1.
PXN binds the complex of ITGB1 group + ITGA2B group, VCL and PARVA/PARVB/PARVG.
PXN acts indirectly on ACTG1 group.
PARVA/PARVB/PARVG binds the complex of ITGB1 group + ITGA2B group, ILK and ACTG1 group.
VCL binds ACTN4/ACTN1, TLN1/121932583 [TLN] and ACTG1 group.
TLN1/121932583 [TLN] binds the complex of ITGB1 group + ITGA2B group.
VAV1/VAV2/121929082 [VAV] activates RAC1/RAC2/RAC3.
RAC1/RAC2/RAC3 activates PAK1 group (PAK1, PAK2, PAK3, PAK4, PAK5, PAK6).
RAC1/RAC2/RAC3 acts indirectly on MAPK9/MAPK10 (phosphorylation).
RAC1/RAC2/RAC3 indirectly activates ACTG1 group.
PAK1 group phosphorylates RAF1 and MAP2K1.
PAK1 group inhibits MYLK3 group (MYLK3, MYLK, MYLK2, MYLK4) by phosphorylation.
MYLK3 group activates MYL2 group (MYL2, MYL5, MYL7, MYL9, MYL10, MYL11, 121917295 [MYL12], 121917323 [MYL12]) by phosphorylation.
MYL2 group activates ACTG1 group.
RAF1 phosphorylates MAP2K1.
MAP2K1 phosphorylates MAPK1/MAPK3.
MAPK1/MAPK3 phosphorylates ELK1 and BCL2.
ELK1 induces expression of CCND1/CCND3/121936975 [CCND3] and BIRC2/XIAP.
MAPK9/MAPK10 phosphorylates JUN.
JUN induces expression of CCND1/CCND3/121936975 [CCND3].
PRKCA/PRKCB/PRKCG activates PTK2 by phosphorylation.
PTK2 activates PIK3CB group and GRB2.
PTK2 phosphorylates SRC, RASGRF1 and BCAR1.
PTK2 activates SHC1 group and PXN by phosphorylation.
PTK2 acts indirectly on CAPN2.
RASGRF1 activates RHOA/121922392 [RHOA].
RHOA/121922392 [RHOA] activates DIAPH1, ROCK2/121917280 [ROCK1]/121917336 [ROCK1] and PIP5K1A/PIP5K1B/PIP5K1C.
ROCK2/121917280 [ROCK1]/121917336 [ROCK1] phosphorylates MYL2 group.
ROCK2/121917280 [ROCK1]/121917336 [ROCK1] inhibits PPP1CC group (PPP1CC, PPP1CA, PPP1CB, PPP1R12A, PPP1R12B, PPP1R12C) by phosphorylation.
PPP1CC group inhibits MYL2 group by dephosphorylation.
DIAPH1 acts indirectly on ACTG1 group.
PIP5K1A/PIP5K1B/PIP5K1C is linked to VCL and ACTG1 group via 1-Phosphatidyl-D-myo-inositol 4,5-bisphosphate.
SRC phosphorylates ARHGAP35/ARHGAP5.
ARHGAP35/ARHGAP5 inhibits RHOA/121922392 [RHOA].
CAPN2 inhibits TLN1/121932583 [TLN].
BCAR1 activates CRK/CRKL/121932763 [CRK].
CRK/CRKL/121932763 [CRK] activates DOCK1, RAPGEF1 and PXN.
RAPGEF1 activates RAP1A/RAP1B.
RAP1A/RAP1B activates MAPK9/MAPK10 and BRAF.
BRAF phosphorylates MAP2K1.
DOCK1 activates RAC1/RAC2/RAC3.
PTEN inhibits PTK2 by dephosphorylation.
PTEN inhibits Phosphatidylinositol-3,4,5-trisphosphate by dephosphorylation.
Phosphatidylinositol-3,4,5-trisphosphate activates ILK, PDPK1 and AKT2/AKT3/AKT1.
CDC42/121924210 [CDC42] activates PAK1 group.
CDC42/121924210 [CDC42] indirectly activates ACTG1 group and RAC1/RAC2/RAC3.
EGF group (EGF, PDGFA, PDGFB, VEGFB, VEGFA, PGF, VEGFD, VEGFC, PDGFD, PDGFC, IGF1, HGF, 121915919 [PGF]) activates EGFR group (EGFR, PDGFRA, ERBB2, IGF1R, PDGFRB, FLT1, FLT4, KDR, MET, 121936578 [FLT1]).
EGFR group activates SHC1 group, PTK2 and PIK3CB group.
EMP1 binds EGFR group.

[Genes]
PIP5K1A (121916297): phosphatidylinositol 4-phosphate 5-kinase type-1 alpha isoform X1 [K00889; EC 2.7.1.68]
PIP5K1B (121920195): phosphatidylinositol 4-phosphate 5-kinase type-1 beta isoform X1 [K00889; EC 2.7.1.68]
PIP5K1C (121936597): phosphatidylinositol 4-phosphate 5-kinase type-1 gamma isoform X1 [K00889; EC 2.7.1.68]
MYLK3 (121914150): myosin light chain kinase 3 isoform X1 [K00907; EC 2.7.11.18]
MYLK (121918581): myosin light chain kinase, smooth muscle isoform X1 [K00907; EC 2.7.11.18]
MYLK2 (121929527): myosin light chain kinase 2, skeletal/cardiac muscle [K00907; EC 2.7.11.18]
MYLK4 (121929958): LOW QUALITY PROTEIN: myosin light chain kinase family member 4 [K00907; EC 2.7.11.18]
PIK3CB (121925257): phosphatidylinositol 4,5-bisphosphate 3-kinase catalytic subunit beta isoform isoform X1 [K00922; EC 2.7.1.153]
PIK3CA (121925596): phosphatidylinositol 4,5-bisphosphate 3-kinase catalytic subunit alpha isoform [K00922; EC 2.7.1.153]
121932579: phosphatidylinositol-4,5-bisphosphate 3-kinase catalytic subunit alpha/beta/delta [K00922; EC 2.7.1.153]
PIK3CD (121937300): phosphatidylinositol 4,5-bisphosphate 3-kinase catalytic subunit delta isoform [K00922; EC 2.7.1.153]
PTEN (121925166): phosphatidylinositol 3,4,5-trisphosphate 3-phosphatase and dual-specificity protein phosphatase PTEN [K01110; EC 3.1.3.16, 3.1.3.48, 3.1.3.67]
CTNNB1 (121933120): catenin beta 1 [K02105]
BCL2 (121929439): apoptosis regulator Bcl-2 [K02161]
PIK3R1 (121923252): phosphatidylinositol 3-kinase regulatory subunit alpha isoform X1 [K02649]
121928626: phosphoinositide-3-kinase regulatory subunit alpha/beta/delta [K02649]
PRKCA (121924105): protein kinase C alpha type isoform X1 [K02677; EC 2.7.11.13]
HRAS (121926328): GTPase HRas [K02833]
GSK3B (121920614): glycogen synthase kinase-3 beta [K03083; EC 2.7.11.26]
SOS1 (121920742): son of sevenless homolog 1 [K03099]
SOS2 (121927270): LOW QUALITY PROTEIN: son of sevenless homolog 2 [K03099]
CAPN2 (121919237): calpain-2 catalytic subunit isoform X1 [K03853; EC 3.4.22.53]
VWF (121931398): von Willebrand factor isoform X1 [K03900]
RASGRF1 (121935266): Ras-specific guanine nucleotide-releasing factor 1 [K04349]
RAP1A (121928393): Ras-related protein Rap-1A [K04353]
EGF (121931923): LOW QUALITY PROTEIN: pro-epidermal growth factor [K04357]
PDGFA (121914929): platelet-derived growth factor subunit A [K04359]
EGFR (121935547): epidermal growth factor receptor isoform X1 [K04361; EC 2.7.10.1]
PDGFRA (121930753): platelet-derived growth factor receptor alpha isoform X1 [K04363; EC 2.7.10.1]
GRB2 (121921457): growth factor receptor-bound protein 2 isoform X1 [K04364]
BRAF (121930700): serine/threonine-protein kinase B-raf isoform X1 [K04365; EC 2.7.11.1]
RAF1 (121921146): RAF proto-oncogene serine/threonine-protein kinase isoform X1 [K04366; EC 2.7.11.1]
MAP2K1 (121934449): dual specificity mitogen-activated protein kinase kinase 1 [K04368; EC 2.7.12.2]
MAPK1 (121916521): mitogen-activated protein kinase 1 [K04371; EC 2.7.11.24]
MAPK3 (121932739): mitogen-activated protein kinase 3 [K04371; EC 2.7.11.24]
ELK1 (121923709): ETS domain-containing protein Elk-1 isoform X1 [K04375]
RAC1 (121914295): ras-related C3 botulinum toxin substrate 1 [K04392]
121924210: cell division control protein 42 homolog [K04393]
CDC42 (121936654): cell division control protein 42 homolog isoform X1 [K04393]
PAK1 (121925742): serine/threonine-protein kinase PAK 1 [K04409; EC 2.7.11.1]
PAK2 (121925691): serine/threonine-protein kinase PAK 2 [K04410; EC 2.7.11.1]
FLNA (121921240): filamin-A isoform X1 [K04437]
CRK (121917039): adapter molecule crk [K04438]
CRKL (121917981): crk-like protein [K04438]
121932763: crk-like protein [K04438]
MAPK9 (121923830): mitogen-activated protein kinase 9 isoform X1 [K04440; EC 2.7.11.24]
MAPK10 (121931541): mitogen-activated protein kinase 10 isoform X1 [K04440; EC 2.7.11.24]
JUN (121928905): transcription factor AP-1 [K04448]
AKT2 (121915323): RAC-beta serine/threonine-protein kinase isoform X1 [K04456; EC 2.7.11.1]
AKT3 (121919908): LOW QUALITY PROTEIN: RAC-gamma serine/threonine-protein kinase [K04456; EC 2.7.11.1]
AKT1 (121934110): RAC-alpha serine/threonine-protein kinase [K04456; EC 2.7.11.1]
CCND1 (121933704): G1/S-specific cyclin-D1 [K04503]
RHOA (121921506): transforming protein RhoA [K04513]
121922392: Ras homolog gene family, member A [K04513]
121917280: rho-associated protein kinase 1 isoform X1 [K04514; EC 2.7.11.39]
121917336: rho-associated protein kinase 1 isoform X1 [K04514; EC 2.7.11.39]
THBS3 (121916045): thrombospondin-3 [K04659]
COMP (121916618): LOW QUALITY PROTEIN: cartilage oligomeric matrix protein [K04659]
THBS2 (121919492): thrombospondin-2 [K04659]
THBS4 (121921688): thrombospondin-4 isoform X1 [K04659]
XIAP (121936807): E3 ubiquitin-protein ligase XIAP [K04725; EC 2.3.2.27]
ERBB2 (121933598): receptor tyrosine-protein kinase erbB-2 isoform X1 [K05083; EC 2.7.10.1]
IGF1R (121933049): insulin-like growth factor 1 receptor [K05087; EC 2.7.10.1]
PDGFRB (121923103): platelet-derived growth factor receptor beta [K05089; EC 2.7.10.1]
FLT1 (121925433): vascular endothelial growth factor receptor 1 isoform X1 [K05096; EC 2.7.10.1]
121936578: vascular endothelial growth factor receptor kdr-like [K05096; EC 2.7.10.1]
FLT4 (121923433): vascular endothelial growth factor receptor 3 isoform X1 [K05097; EC 2.7.10.1]
KDR (121931586): vascular endothelial growth factor receptor 2 [K05098; EC 2.7.10.1]
MET (121930972): hepatocyte growth factor receptor [K05099; EC 2.7.10.1]
VEGFB (121915914): vascular endothelial growth factor A [K05448]
VEGFA (121919632): vascular endothelial growth factor A [K05448]
VEGFD (121925097): vascular endothelial growth factor C/D [K05449]
VEGFC (121932224): vascular endothelial growth factor C/D [K05449]
PDGFD (121924728): platelet derived growth factor C/D [K05450]
PDGFC (121931942): platelet derived growth factor C/D [K05450]
IGF1 (121931902): insulin-like growth factor I isoform X1 [K05459]
HGF (121930396): hepatocyte growth factor [K05460]
LAMC1 (121928192): laminin subunit gamma-1 [K05635]
LAMB1 (121931014): laminin subunit beta-1 isoform X1 [K05636]
121917303: laminin subunit alpha-1-like isoform X1 [K05637]
121917315: laminin subunit alpha-1-like isoform X1 [K05637]
LAMA2 (121925145): LOW QUALITY PROTEIN: laminin subunit alpha-2 [K05637]
ACTG1 (121921336): actin, cytoplasmic 2 [K05692]
121933087: actin, cytoplasmic type 5 [K05692]
121934890: actin, clone 302-like [K05692]
121935651: actin, cytoplasmic type 5-like [K05692]
121935652: actin, clone 302-like [K05692]
ACTB (121937536): actin, cytoplasmic 1 [K05692]
ACTN4 (121915130): alpha-actinin-4 isoform X1 [K05699]
ACTN1 (121929947): alpha-actinin-1 isoform X1 [K05699]
VCL (121925529): LOW QUALITY PROTEIN: vinculin [K05700]
FYN (121921756): tyrosine-protein kinase Fyn isoform X1 [K05703; EC 2.7.10.2]
SRC (121928245): proto-oncogene tyrosine-protein kinase Src isoform X1 [K05704; EC 2.7.10.2]
FN1 (121917568): fibronectin isoform X1 [K05717]
ITGB1 (121933495): integrin beta-1 isoform X1 [K05719]
PTK2 (121928719): focal adhesion kinase 1 isoform X1 [K05725; EC 2.7.10.2]
BCAR1 (121937506): breast cancer anti-estrogen resistance protein 1 isoform X1 [K05726]
VAV1 (121920512): guanine nucleotide exchange factor VAV [K05730]
121929082: guanine nucleotide exchange factor VAV [K05730]
VAV2 (121936463): guanine nucleotide exchange factor VAV [K05730]
ARHGAP35 (121916042): glucocorticoid receptor DNA-binding factor 1 [K05732]
PAK3 (121937306): serine/threonine-protein kinase PAK 3 isoform X1 [K05733; EC 2.7.11.1]
PAK4 (121915441): LOW QUALITY PROTEIN: serine/threonine-protein kinase PAK 4 [K05734; EC 2.7.11.1]
PAK6 (121933173): serine/threonine-protein kinase PAK 6 isoform X1 [K05735; EC 2.7.11.1]
PAK5 (121918975): serine/threonine-protein kinase PAK 5 isoform X1 [K05736; EC 2.7.11.1]
DIAPH1 (121927858): LOW QUALITY PROTEIN: protein diaphanous homolog 1 [K05740]
PXN (121916437): paxillin isoform X1 [K05760]
COL1A1 (121933297): collagen alpha-1(I) chain [K06236]
COL1A2 (121935136): collagen alpha-2(I) chain [K06236]
COL4A2 (121919299): LOW QUALITY PROTEIN: collagen alpha-2(IV) chain [K06237]
COL4A1 (121919300): LOW QUALITY PROTEIN: collagen alpha-1(IV) chain [K06237]
COL4A3 (121926784): collagen alpha-3(IV) chain [K06237]
COL4A4 (121927334): collagen alpha-4(IV) chain isoform X1 [K06237]
COL4A6 (121936332): collagen alpha-6(IV) chain isoform X1 [K06237]
COL4A5 (121936775): collagen alpha-5(IV) chain isoform X1 [K06237]
COL6A1 (121919175): collagen alpha-1(VI) chain [K06238]
COL6A3 (121922839): collagen alpha-3(VI) chain isoform X1 [K06238]
COL6A2 (121925548): LOW QUALITY PROTEIN: collagen alpha-2(VI) chain [K06238]
121933001: collagen alpha-6(VI) chain-like [K06238]
121933367: LOW QUALITY PROTEIN: collagen alpha-6(VI) chain-like [K06238]
121935668: collagen alpha-6(VI) chain-like [K06238]
121917420: laminin subunit alpha-3-like [K06240]
121917435: laminin subunit alpha-3-like [K06240]
LAMA5 (121928135): laminin subunit alpha-5 [K06240]
LAMA4 (121916533): laminin subunit alpha-4 [K06241]
LAMB2 (121920310): LOW QUALITY PROTEIN: laminin subunit beta-2 [K06243]
121923220: laminin subunit beta-4-like [K06243]
LAMB3 (121929644): LOW QUALITY PROTEIN: laminin subunit beta-3 [K06244]
LAMB4 (121932229): laminin subunit beta-4 isoform X1 [K06245]
CHAD (121923847): chondroadherin [K06248]
RELN (121930796): LOW QUALITY PROTEIN: reelin [K06249; EC 3.4.21.-]
SPP1 (121932142): osteopontin [K06250]
VTN (121916891): vitronectin [K06251]
TNXB (121921797): LOW QUALITY PROTEIN: tenascin-X [K06252]
TNR (121929883): tenascin-R [K06252]
TNN (121929950): tenascin-N [K06252]
TNC (121936684): tenascin isoform X1 [K06252]
IBSP (121931521): bone sialoprotein 2 [K06253]
PPP1CC (121916397): serine/threonine-protein phosphatase PP1-gamma catalytic subunit isoform X1 [K06269; EC 3.1.3.16]
PPP1CA (121919527): serine/threonine-protein phosphatase PP1-alpha catalytic subunit [K06269; EC 3.1.3.16]
PPP1CB (121928727): serine/threonine-protein phosphatase PP1-beta catalytic subunit [K06269; EC 3.1.3.16]
PPP1R12A (121930949): protein phosphatase 1 regulatory subunit 12A [K06270]
TLN1 (121920719): talin [K06271]
121932583: talin [K06271]
ILK (121926893): integrin-linked protein kinase [K06272; EC 2.7.11.1]
ZYX (121923389): zyxin [K06273]
VASP (121915302): vasodilator-stimulated phosphoprotein isoform X1 [K06274]
PARVA (121922891): alpha-parvin isoform X1 [K06275]
PARVB (121931188): beta-parvin isoform X1 [K06275]
PARVG (121931189): gamma-parvin [K06275]
PDPK1 (121914625): 3-phosphoinositide-dependent protein kinase 1 isoform X1 [K06276; EC 2.7.11.1]
RAPGEF1 (121936317): rap guanine nucleotide exchange factor 1 isoform X1 [K06277]
CAV1 (121931791): caveolin-1 isoform X1 [K06278]
SHC1 (121915058): SHC-transforming protein 1 isoform X1 [K06279]
ITGA2B (121934327): integrin alpha-IIb [K06476]
ITGA1 (121922179): integrin alpha-1 [K06480]
ITGA2 (121922385): integrin alpha-2 isoform X1 [K06481]
ITGA3 (121934643): integrin alpha-3 isoform X1 [K06482]
ITGA4 (121924170): integrin alpha-4 [K06483]
ITGA5 (121921545): LOW QUALITY PROTEIN: integrin alpha-5 [K06484]
ITGA6 (121927338): integrin alpha-6 isoform X1 [K06485]
ITGAV (121929473): integrin alpha-V isoform X1 [K06487]
ITGB3 (121934741): integrin beta-3 isoform X1 [K06493]
ITGB4 (121923354): integrin beta-4 [K06525]
ITGA7 (121921103): integrin alpha-7 isoform X1 [K06583]
ITGA8 (121935359): integrin alpha-8 [K06584]
ITGA9 (121934782): integrin alpha-9 [K06585]
ITGA10 (121915642): integrin alpha-10 [K06586]
ITGA11 (121933080): integrin alpha-11 [K06587]
ITGB5 (121923162): integrin beta-5 isoform X1 [K06588]
ITGB6 (121919881): integrin beta-6 [K06589]
ITGB7 (121923851): integrin beta-7 [K06590]
ITGB8 (121934217): integrin beta-8 [K06591]
RAP1B (121930868): Ras-related protein Rap-1B [K07836]
RAC2 (121931146): Ras-related C3 botulinum toxin substrate 2 [K07860]
RAC3 (121922534): Ras-related C3 botulinum toxin substrate 3 [K07861]
COL9A2 (121916330): collagen alpha-2(IX) chain [K08131]
COL9A1 (121919496): collagen alpha-1(IX) chain isoform X1 [K08131]
COL9A3 (121929470): collagen alpha-3(IX) chain [K08131]
CCND3 (121928487): G1/S-specific cyclin-D3 isoform X1 [K10152]
121936975: G1/S-specific cyclin-D3 [K10152]
MYL2 (121916624): myosin regulatory light chain 2, ventricular/cardiac muscle isoform [K10351]
PPP1R12B (121927708): protein phosphatase 1 regulatory subunit 12B [K12329]
MYL5 (121921464): myosin light chain 5 [K12753]
MYL7 (121934556): myosin regulatory light chain 2, atrial isoform [K12754]
MYL9 (121929887): myosin regulatory light polypeptide 9 [K12755]
MYL10 (121916774): myosin regulatory light chain 10 [K12756]
121917295: myosin regulatory light chain 2, smooth muscle minor isoform-like isoform X1 [K12757]
121917323: myosin regulatory light chain 2, smooth muscle minor isoform isoform X1 [K12757]
MYL11 (121932774): myosin regulatory light chain 2, skeletal muscle isoform [K12758]
121923089: caveolin-2-like [K12958]
CAV2 (121932024): caveolin-2 [K12958]
121921325: caveolin-3-like [K12959]
DOCK1 (121927273): dedicator of cytokinesis protein 1 isoform X1 [K13708]
ARHGAP5 (121929420): Rho GTPase-activating protein 5 [K13709]
BIRC2 (121927176): baculoviral IAP repeat-containing protein 2 isoform X1 [K16060]
THBS1 (121929146): thrombospondin-1 isoform X1 [K16857]
121915919: placenta growth factor [K16859]
PGF (121919724): placenta growth factor [K16859]
PDGFB (121931534): platelet-derived growth factor subunit B [K17386]
ROCK2 (121921009): rho-associated protein kinase 2 isoform X1 [K17388; EC 2.7.11.39]
SHC2 (121937364): SHC-transforming protein 2 [K17447]
SHC3 (121923451): SHC-transforming protein 3 isoform X1 [K17448]
SHC4 (121933468): SHC-transforming protein 4 isoform X1 [K17449]
PPP1R12C (121933309): protein phosphatase 1 regulatory subunit 12C [K17457]
PRKCB (121937565): protein kinase C beta type isoform X1 [K19662; EC 2.7.11.13]
PRKCG (121932615): protein kinase C gamma type isoform X1 [K19663; EC 2.7.11.13]
COL2A1 (121922506): collagen alpha-1(II) chain [K19719]
EMP1 (121931492): epithelial membrane protein 1 [K26255]
EMP2 (121914197): epithelial membrane protein 2 [K26256]
FLNB (121923878): filamin-B isoform X1 [K27392]
